# Carbapenem biosynthesis - Clostridium manihotivorum
KEGG pathway cmah00332
Organism: Clostridium manihotivorum (Prokaryotes > Bacteria > Clostridia > Clostridium)
Genes are placed on KEGG's reference pathway by orthology. The organism may not use every step.
Class: Metabolism > Biosynthesis of other secondary metabolites

[Reactions]
* L-Glutamate => L-Glutamyl 5-phosphate. ATP + L-Glutamate <=> ADP + L-Glutamyl 5-phosphate (R00239, EC 2.7.2.11). Catalysed by glutamate 5-kinase: proB (C1I91_03510).
* L-Glutamyl 5-phosphate => L-Glutamate 5-semialdehyde. L-Glutamate 5-semialdehyde + Orthophosphate + NADP+ <=> L-Glutamyl 5-phosphate + NADPH + H+ (R03313, EC 1.2.1.41). Catalysed by glutamate-5-semialdehyde dehydrogenase: C1I91_03515.
